Carbohydrate-active enzymes of one genome, by CAZy family (locus or protein name [GenBank protein]).
Glycoside Hydrolases (GH) in 15 proteins; GlycosylTransferases (GT) in 30 proteins; Carbohydrate Esterases (CE) in 1 proteins; Carbohydrate-Binding Modules (CBM) in 3 proteins

GH23
  PG1C_00895 [AJP49313.1]
  PG1C_10815 [AJP49610.1]
  PG1C_01115 [AJP49318.1]
  PG1C_05050 [AJP47996.1]
GH24
  PG1C_00645 [AJP47359.1]
GH57
  PG1C_05955 [AJP48127.1]
  PG1C_05950 [AJP48126.1]
GH102
  PG1C_00215 [AJP47284.1]
GH103
  PG1C_03545 [AJP47791.1]
GH105
  PG1C_11045 (fragment) [AJP48818.1]
GHnc
  PG1C_00095 [AJP49297.1]
  PG1C_07570 [AJP48356.1]
GT2
  PG1C_08865 [AJP49553.1]
  PG1C_09990 [AJP48677.1]
  PG1C_08935 [AJP48540.1]
  PG1C_11040 [AJP48817.1]
  PG1C_11815 [AJP48928.1]
GT4
  PG1C_00930 [AJP47403.1]
  PG1C_11025 [AJP48815.1]
  PG1C_08340 [AJP48463.1]
  PG1C_10770 [AJP48787.1]
  PG1C_11105 [AJP48827.1]
  PG1C_11110 [AJP48828.1]
  PG1C_11280 [AJP49622.1]
  PG1C_11100 [AJP48826.1]
GT5
  PG1C_05920 [AJP48122.1]
GT9
  PG1C_13480 [AJP49167.1]
  PG1C_10765 [AJP48786.1]
  PG1C_10750 [AJP49608.1]
  PG1C_00935 [AJP47404.1]
  PG1C_13125 [AJP49678.1]
  PG1C_07335 [AJP48326.1]
GT19
  PG1C_06645 [AJP48223.1]
GT28
  PG1C_02575 [AJP47645.1]
GT30
  PG1C_13120 [AJP49119.1]
GT35
  PG1C_05945 [AJP48125.1]
GT51
  PG1C_13040 [AJP49109.1]
GT83
  PG1C_11830 [AJP49639.1]
  PG1C_10225 [AJP48713.1]
GT84+GH189+GH94
  PG1C_13990 [AJP49241.1]
GT119
  PG1C_00090 [AJP47267.1]
GTnc
  PG1C_11120 [AJP48830.1]
CE11
  PG1C_02610 (fragment) [AJP47651.1]
CBM48+GH13
  PG1C_05990 [AJP48131.1]
CBM50
  PG1C_14135 [AJP49264.1]
  PG1C_11660 [AJP49635.1]

Name of this entry: Rugosibacter aromaticivorans Ca6.